DUMP biosynthesis in Penaeus vannamei

Class: Pyrimidine metabolism. Proteins placed by automatic annotation (unreviewed entries).

Sub-pathway: dUMP from dCTP (dUTP route)
Step 2 of 2: dUTP diphosphatase (EC 3.6.1.23). Genes: dUTPase (A0A7S4XLZ3)
  dUTP + H2O = dUMP + diphosphate + H(+) [RHEA:10248]
